Clusters of the STRING functional association network
Organism: Macaca mulatta

Mixed, incl. RFX-like DNA-binding protein, and Positive regulation of MHC class II biosynthetic process: RFXAP, RFXANK, FOXD2, RFX1, FOXD3, RFX7, SS18L1, RFX4, DTX1, RFX5, CIITA, FOXJ2
RFX5, N-terminal, and Positive regulation of MHC class II biosynthetic process: RFXAP, RFXANK, RFX7, SS18L1, DTX1, RFX5, CIITA
Mixed, incl. CCAAT-binding factor complex, and Epithelial cell morphogenesis involved in placental branching: SPDYC, GRHL2, NFYB, NFYA, ZNF114, NFYC
Multi-ciliated epithelial cell differentiation, and Central tolerance induction: CCDC78, DEUP1, CCNO, MCIDAS, RFX2, FOXJ1
Mixed, incl. angiogenin-PRI complex, and NACHT nucleoside triphosphatase: ZMAT3, NWD2, RNASE4, NLRX1, SCML4, CLVS2, NWD1, ZNF699, PYDC2, ANG, RNASE1, PXYLP1, CARMIL1, ENSMMUP00000071074, NLRP10, NLRC3, LOC114672186, LOC720791, NLRC5
angiogenin-PRI complex, and Pancreatic ribonuclease: RNASE4, ANG, RNASE1, ENSMMUP00000071074, NLRP10, LOC114672186, LOC720791
NACHT nucleoside triphosphatase: NWD2, NLRX1, CLVS2, NWD1, NLRC3, NLRC5
Mixed, incl. Transcription factor COE, and BRICHOS domain: SP5, EBF2, EBF3, GKN2, FAM216B, ANKRD29, EBF4, ANKUB1, ERF, EBF1, GKN1, TMEM241, C7orf77, LRRC71, ZNF521, SCAF1, ZNF423, ETV3L, LOC114675504, TFF1, ERFL
Mixed, incl. Transcription factor COE, and BRICHOS domain: EBF2, EBF3, GKN2, ANKRD29, EBF1, GKN1, TMEM241, ZNF521, ZNF423, LOC114675504, TFF1
Transcription factor COE, and RUNX2 regulates osteoblast differentiation: EBF2, EBF3, ANKRD29, TMEM241, ZNF521, ZNF423
BRICHOS domain, and P-type trefoil, chordata: GKN2, EBF1, GKN1, LOC114675504, TFF1
Mixed, incl. Erythroblast transformation specific domain, and FAM216B protein family: SP5, FAM216B, EBF4, ANKUB1, ERF, C7orf77, LRRC71, SCAF1, ETV3L, ERFL
Transcription factor COE1 DNA-binding domain, and Erythroblast transformation specific domain: SP5, EBF4, ERF, SCAF1, ERFL
Mixed, incl. FAM216B protein family, and Erythroblast transformation specific domain: FAM216B, ANKUB1, C7orf77, LRRC71, ETV3L
Mostly uncharacterized, incl. SAB domain, and Sigma factor PP2C-like phosphatases: MYO1B, CDKN2AIP, CCDC33, SLC10A6, ZNF449, SRPX2, CDK5RAP1, CNBD2, MMP27, FBXW5, PTPRU, CFAP157, TOR2A, ZNF37A, DCBLD1, GIMAP7, EPB41L1, ELK3, TARBP1, KLHL6, SLC25A27, TMEM134, ACP6, TMCO4, HES6, INPP5B, SOX21, HUNK, OLFML1, PHLDB1, KCNH8, RASGEF1B, ANKFY1, TBC1D2B, SCRT2, ZNF420, IRF2BP2, SLC26A10, EPB41L3, AHNAK2, LOC702608, PPM1M, PPM1E, FBXW9, ATOH8, PRRC2B, SPOCK1, DMRTA1
Mostly uncharacterized, incl. A Receptor for Ubiquitination Targets, and DMRTA motif: SLC10A6, ZNF449, SRPX2, CDK5RAP1, MMP27, FBXW5, PTPRU, ZNF37A, GIMAP7, KLHL6, ACP6, TMCO4, HES6, INPP5B, SOX21, HUNK, OLFML1, RASGEF1B, SCRT2, ZNF420, SLC26A10, AHNAK2, LOC702608, PPM1M, FBXW9, ATOH8, PRRC2B, SPOCK1, DMRTA1
Mostly uncharacterized, incl. TRAM domain, and Transcription factor SOX: SLC10A6, ZNF449, SRPX2, CDK5RAP1, MMP27, PTPRU, ZNF37A, GIMAP7, KLHL6, ACP6, TMCO4, INPP5B, SOX21, HUNK, OLFML1, ZNF420, SLC26A10, AHNAK2, LOC702608, PPM1M, ATOH8, PRRC2B
Mostly uncharacterized, incl. TRAM domain, and Transcription factor SOX: SLC10A6, ZNF449, CDK5RAP1, MMP27, ZNF37A, GIMAP7, KLHL6, TMCO4, INPP5B, SOX21, HUNK, ZNF420, SLC26A10, AHNAK2, PRRC2B
Mixed, incl. OCRL1/INPP5B, INPP5c domain, and AIG1 family: ZNF37A, GIMAP7, KLHL6, INPP5B, AHNAK2
Mixed, incl. TRAM domain, and Protein PRRC2: SLC10A6, ZNF449, CDK5RAP1, TMCO4, HUNK, PRRC2B
Nucleosome core, and Histone deacetylase domain: LOC695427-2, LOC704994, H2BU1, H2AC20, H2AC21, HIST1H2BJ, HDAC8, HDAC4, H2AFY, H1-8, HDAC10, LOC699443, HDAC6, H2AFJ, HIST1H2BA, HAT1, H2BC18, HDAC11, LOC699317, H2BFWT, H2AFZ, LOC106996511, HDAC7, LOC704664, HIST1H2AC, LOC710748, HIST1H2BM, H2BC5, LOC114669830, H2BE1, HIST1H2BH, LOC696506, HDAC5, LOC106996511-2, H3-4, LOC106996511-3, LOC697115, LOC106996511-4, LOC693939, ENSMMUP00000068277, LOC106996511-5, LOC718280, LOC698354, LOC106996511-6, KDM4A, LOC704341, H2AFY2, LOC695323, LOC699110, LOC697721, HIST1H2BO, HIST1H2BK, H2AFV
Mixed, incl. DMRTA motif, and Secreted protein acidic and rich in cysteine Ca binding region: FBXW5, HES6, RASGEF1B, SCRT2, FBXW9, SPOCK1, DMRTA1
RNA Polymerase I Promoter Opening, and Subtelomeric heterochromatin assembly: LOC695427-2, LOC704994, HIST1H2BJ, H1-8, LOC699443, HAT1, LOC699317, LOC106996511, LOC710748, HIST1H2BM, LOC114669830, HIST1H2BH, LOC106996511-2, H3-4, LOC106996511-3, LOC697115, LOC106996511-4, LOC693939, ENSMMUP00000068277, LOC106996511-5, LOC718280, LOC698354, LOC106996511-6, KDM4A, LOC704341, LOC695323, LOC699110, LOC697721
Mostly uncharacterized, incl. SAB domain, and Torsin 1/2: MYO1B, CDKN2AIP, CCDC33, CNBD2, CFAP157, TOR2A, DCBLD1, EPB41L1, ELK3, TARBP1, SLC25A27, TMEM134, PHLDB1, KCNH8, ANKFY1, TBC1D2B, IRF2BP2, EPB41L3, PPM1E
Mixed, incl. SAB domain, and Torsin 1/2: CCDC33, CNBD2, CFAP157, TOR2A, EPB41L1, SLC25A27, TMEM134, TBC1D2B, EPB41L3, PPM1E
Mixed, incl. Torsin 1/2, and The proton buffering model: CCDC33, CFAP157, TOR2A, SLC25A27, PPM1E
SAB domain, and Transmembrane protein 230/134: CNBD2, EPB41L1, TMEM134, TBC1D2B, EPB41L3
Mixed, incl. PHLDB1/2/3, PH domain, and SpoU rRNA Methylase family: MYO1B, DCBLD1, TARBP1, PHLDB1, ANKFY1, IRF2BP2
RNA Polymerase I Promoter Opening: LOC695427-2, LOC704994, HIST1H2BJ, LOC699443, HAT1, LOC699317, LOC106996511, LOC710748, LOC114669830, LOC106996511-2, LOC106996511-3, LOC697115, ENSMMUP00000068277, LOC106996511-5, LOC718280, LOC698354, LOC106996511-6, LOC704341, LOC695323, LOC699110, LOC697721
RNA Polymerase I Promoter Opening: LOC695427-2, LOC704994, HIST1H2BJ, LOC699443, HAT1, LOC699317, LOC114669830, LOC106996511-2, LOC106996511-3, LOC697115, LOC698354, LOC106996511-6, LOC695323, LOC699110, LOC697721
Mixed, incl. Heterotrimeric G-protein complex, and Amine ligand-binding receptors: PTGER2, GNAZ, ADRB2, GNA11, GPRC6A, GNB4, PLCB1, PTGER1, GNAI3, LPAR1, RGS3, GRM5, LOC694289, HTR2B, PLCB3, CYSLTR1, CHRM5, RGS9, HTR1B, PTGER4, GNA14, CHRM1, GNB5, MTNR1A, GNAO1, GNAI2, CHRM3, GNG5, DRD3, GNAI1, ADRB3, HTR2A, HTR1D, ADCY8, ADRB1, GNGT1, ADCY3, GNG11, GNG3, CASR, HTR7, GNAQ, PLCB4, GNA15, HTR6, GNG4, CHRM2, HTR2C, GNB1, CYSLTR2, HTR5A, GNG7, PLCB2, ADCY9, ADCY1, CNR1, GNB2, GNAL
Mixed, incl. ADP signalling through P2Y purinoceptor 12, and Amine ligand-binding receptors: PTGER2, GNAZ, ADRB2, GNB4, PTGER1, GNAI3, LPAR1, RGS3, LOC694289, RGS9, HTR1B, PTGER4, GNB5, MTNR1A, GNAO1, GNAI2, GNG5, DRD3, GNAI1, ADRB3, HTR1D, ADCY8, ADRB1, GNGT1, ADCY3, GNG11, GNG3, HTR7, HTR6, GNG4, CHRM2, GNB1, HTR5A, GNG7, ADCY9, ADCY1, CNR1, GNB2, GNAL
Mixed, incl. ADP signalling through P2Y purinoceptor 12, and Adenylate cyclase activating pathway: PTGER2, GNAZ, GNB4, PTGER1, GNAI3, LPAR1, RGS3, LOC694289, RGS9, HTR1B, PTGER4, GNB5, MTNR1A, GNAO1, GNAI2, GNG5, DRD3, GNAI1, HTR1D, ADCY8, GNGT1, ADCY3, GNG11, GNG3, GNG4, CHRM2, GNB1, HTR5A, GNG7, ADCY9, ADCY1, CNR1, GNB2, GNAL
ADP signalling through P2Y purinoceptor 12, and Adenylate cyclase activating pathway: GNAZ, GNB4, GNAI3, LPAR1, RGS3, RGS9, GNB5, MTNR1A, GNAO1, GNAI2, GNG5, DRD3, GNAI1, ADCY8, GNGT1, ADCY3, GNG11, GNG3, GNG4, CHRM2, GNB1, HTR5A, GNG7, ADCY9, ADCY1, CNR1, GNB2, GNAL
G beta:gamma signalling through BTK, and Adenylate cyclase activating pathway: GNB4, GNB5, MTNR1A, GNAO1, GNG5, DRD3, ADCY8, GNGT1, ADCY3, GNG11, GNG3, GNB1, HTR5A, GNG7, ADCY9, ADCY1, CNR1, GNB2, GNAL
G beta:gamma signalling through BTK, and Mu-type opioid receptor binding: GNB4, GNAO1, DRD3, GNGT1, GNG11, GNB1, HTR5A
Calcium- and calmodulin-responsive adenylate cyclase activity, and Cannabinoid receptor family: GNB5, GNG5, ADCY8, ADCY1, CNR1
Mixed, incl. Histone 2A, and CENP-A containing chromatin: LOC704994, HIST1H2BJ, LOC114669830, LOC106996511-3, LOC698354
Mixed, incl. G-protein alpha subunit, group I, and Dark adaptation: GNAI3, LPAR1, RGS3, RGS9, GNAI2, GNAI1, CHRM2
Mixed, incl. Fatty Acids bound to GPR40 (FFAR1) regulate insulin secretion, and Gq/11-coupled serotonin receptor activity: GNA11, GPRC6A, PLCB1, GRM5, HTR2B, PLCB3, CYSLTR1, CHRM5, GNA14, CHRM1, CHRM3, HTR2A, CASR, GNAQ, PLCB4, GNA15, HTR2C, CYSLTR2, PLCB2
